# Flagellar assembly - Nocardioidaceae bacterium TYQ2
KEGG pathway nbt02040
Organism: Nocardioidaceae bacterium TYQ2 (Prokaryotes > Bacteria > Actinomycetota > unclassified Nocardioidaceae)
The steps and any description are KEGG's general ones. This genome's genes are matched to them by orthology.
Class: Cellular Processes > Cell motility

[Genes]
  KLP28_14335: flagellar hook-basal body complex protein FliE [K02408]
  fliF (KLP28_14330): flagellar M-ring protein FliF [K02409]
  fliG (KLP28_14325): flagellar motor switch protein FliG [K02410]
  KLP28_14315: FliI/YscN family ATPase [K02412; EC 7.4.2.8]
  KLP28_02910: flagellar basal body-associated FliL family protein [K02415]
  KLP28_14270: flagellar basal body-associated FliL family protein [K02415]
  KLP28_14265: flagellar motor switch protein FliM [K02416]
  fliP (KLP28_14250): flagellar type III secretion system pore protein FliP [K02419]
  fliQ (KLP28_14245): flagellar biosynthesis protein FliQ [K02420]
  KLP28_14240: flagellar biosynthetic protein FliR [K02421]
  flhA (KLP28_14230): flagellar biosynthesis protein FlhA [K02400]
  KLP28_14235: EscU/YscU/HrcU family type III secretion system export apparatus switch protein [K02401]
  flgB (KLP28_14345): flagellar basal body rod protein FlgB [K02387]
  KLP28_14340: flagellar basal-body rod protein FlgC [K02388]
  KLP28_14290: flagellar hook-basal body complex protein [K02390]
  flgK (KLP28_14430): flagellar hook-associated protein FlgK [K02396]
  KLP28_14435: hypothetical protein [K02397]
  KLP28_14400: flagellin [K02406]
  KLP28_14405: flagellin [K02406]
  KLP28_14410: flagellin [K02406]
  fliD (KLP28_14395): flagellar filament capping protein FliD [K02407]
  fliS (KLP28_14390): flagellar export chaperone FliS [K02422]
  KLP28_14280: MotA/TolQ/ExbB proton channel family protein [K02556]
  KLP28_14275: flagellar motor protein MotB [K02557]
  KLP28_01785: RNA polymerase sigma factor [K03086]
  KLP28_01815: sigma-70 family RNA polymerase sigma factor [K03086]
  KLP28_14420: sigma-70 family RNA polymerase sigma factor [K02405]
